Organism: Chlamydomonas reinhardtii
Source: MapMan bin assignment (MapMan 3, JGI v5.5)

Genes assigned to this bin (1):
- CHLRE_19g751147v5 (uncharacterized protein)

MapMan bin: signalling > MAP kinases;signalling > receptor kinases > proline extensin like;protein > postranslational modification > kinase;protein > postranslational modification
Parent bin: signalling > MAP kinases;signalling > receptor kinases > proline extensin like;protein > postranslational modification > kinase;protein
